# Lipid metabolism > glycerolipid biosynthesis > phosphatidylethanolamine > mitochondrial phosphatidylserine decarboxylation pathway

Organism: Triticum aestivum
Source: MapMan bin assignment (PLAZA 5.0)

Lipid metabolism > glycerolipid biosynthesis > phosphatidylethanolamine > mitochondrial phosphatidylserine decarboxylation pathway > phosphatidylserine-transfer-dependent route (9):
- LOC123103577 (uncharacterized protein At4g33100)
- LOC123104153 (PRELI domain containing protein 3A)
- LOC123116094 (uncharacterized protein At4g33100)
- LOC123116399 (PRELI domain containing protein 3A-like)
- LOC123121344 (uncharacterized protein At4g33100)
- LOC123121910 (PRELI domain containing protein 3A)
- LOC123128200 (PRELI domain containing protein 3A)
- LOC123138018 (PRELI domain containing protein 3A)
- LOC123141710 (PRELI domain containing protein 3B)

Lipid metabolism > glycerolipid biosynthesis > phosphatidylethanolamine > mitochondrial phosphatidylserine decarboxylation pathway > membrane juxtaposition-dependent route (9):
LOC123087711 LOC123050145 LOC123125790 TraesCS5B03G1275300 TraesCS5D03G1145100 LOC123190858 LOC123047208 LOC123055010 LOC123181457

Lipid metabolism > glycerolipid biosynthesis > phosphatidylethanolamine > mitochondrial phosphatidylserine decarboxylation pathway > phosphatidylserine decarboxylase (3):
TraesCS4D03G0834000, TraesCS4B03G0959600, LOC123106115

Identifier: 5.2.4.3
Parent bin: Lipid metabolism > glycerolipid biosynthesis > phosphatidylethanolamine
Child terms with annotated genes: Lipid metabolism > glycerolipid biosynthesis > phosphatidylethanolamine > mitochondrial phosphatidylserine decarboxylation pathway > phosphatidylserine-transfer-dependent route (9); Lipid metabolism > glycerolipid biosynthesis > phosphatidylethanolamine > mitochondrial phosphatidylserine decarboxylation pathway > membrane juxtaposition-dependent route (9); Lipid metabolism > glycerolipid biosynthesis > phosphatidylethanolamine > mitochondrial phosphatidylserine decarboxylation pathway > phosphatidylserine decarboxylase (3)
